# Protein modification > phosphorylation > TKL protein kinase superfamily > RLCK-VII receptor-like protein kinase families > receptor-like protein kinase (RLCK-VIIb)

Organism: Calamus simplicifolius
Source: MapMan bin assignment (PLAZA 5.0)

Genes assigned to this bin (1):
- CALSI_Maker00015926

Identifier: 18.4.1.37.2
Parent bin: Protein modification > phosphorylation > TKL protein kinase superfamily > RLCK-VII receptor-like protein kinase families
